AGORA2 Bdellovibrio bacteriovorus str Tiberius: Citric acid cycle
Organism: Bdellovibrio bacteriovorus str Tiberius
17 reactions and 15 genes.

1. aconitase (half-reaction A, Citrate hydro-lyase) (ACONTa), EC 4.2.1.3
   Citrate ⇌ cis-Aconitate + H2O  (cytosol)
   Genes: (BDT_RS15575 or BDT_RS13575) and unknown gene
   MetaNetX MNXR443

2. aconitase (half-reaction B, Isocitrate hydro-lyase) (ACONTb), EC 4.2.1.3
   cis-Aconitate + H2O ⇌ Isocitrate  (cytosol)
   Genes: (BDT_RS15575 or BDT_RS13575) and unknown gene
   MetaNetX MNXR30609

3. isocitrate dehydrogenase NAD (ICDHx), EC 1.1.1.41
   Isocitrate + NAD+ ⇌ 2-Oxoglutarate + CO2 + NADH  (cytosol)
   Genes: BDT_RS06320
   MetaNetX MNXR31728

4. 2-oxoglutarate dehydrogenase (r0163c), EC 1.2.4.2
   2-Oxoglutarate + H+ + Thiamine diphosphate → 3-Carboxy-1-hydroxypropyl-ThPP + CO2  (cytosol)
   Genes: BDT_RS13285
   MetaNetX MNXR70375

5. 3-Carboxy-1-hydroxypropyl-ThPP:lipoamide (3CARLPDH), EC 1.2.4.2
   3-Carboxy-1-hydroxypropyl-ThPP + lipoamide ⇌ S-Succinyldihydrolipoamide + Thiamine diphosphate  (cytosol)
   Genes: BDT_RS13285
   MetaNetX MNXR79613

6. Oxaloacetate synthase, reversible (OAASr), EC 2.3.3.1, 2.3.3.3, 4.1.3.7
   Citrate + CoA + H+ ⇌ Acetyl-CoA + H2O + Oxaloacetate  (cytosol)
   Genes: BDT_RS02710
   MetaNetX MNXR1298

7. Malate Dehydrogenase (MDH), EC 1.1.1.299, 1.1.1.37
   L-malate + NAD+ ⇌ H+ + NADH + Oxaloacetate  (cytosol)
   Genes: BDT_RS04370
   Rhea 21435; KEGG R00342; MetaNetX MNXR101439

8. succinate dehyrdogenase (SUCD4), EC 1.3.99.1
   FADH2 + Ubiquinone-8 ⇌ FAD + Ubiquinol-8  (cytosol)
   Genes: BDT_RS00120 and BDT_RS00115
   MetaNetX MNXR84240

9. fumarate reductase (FRD2), EC 1.3.99.1
   Fumarate + Menaquinol 8 → Menaquinone 8 + Succinate  (cytosol)
   Genes: BDT_RS00115 or (BDT_RS00120 and BDT_RS00115)
   MetaNetX MNXR26704

10. succinate dehydrogenase (SUCD1), EC 1.3.5.2
   FAD + Succinate ⇌ FADH2 + Fumarate  (cytosol)
   Genes: unknown gene and BDT_RS00115 and BDT_RS00120
   MetaNetX MNXR82874

11. fumarate reductase (FRD3), EC 1.3.99.1
   2-Demethylmenaquinol 8 + Fumarate → 2-Demethylmenaquinone 8 + Succinate  (cytosol)
   Genes: BDT_RS00115 or (BDT_RS00120 and BDT_RS00115)
   MetaNetX MNXR69006

12. succinate dehydrogenase (irreversible) (SUCDi), EC 1.3.5.2
   Ubiquinone-8 + Succinate → Fumarate + Ubiquinol-8  (cytosol)
   Genes: BDT_RS00115 or (BDT_RS00115 and BDT_RS00120)
   MetaNetX MNXR69008

13. fumarate reductase (FRD7), EC 1.3.99.1
   Fumarate + Ubiquinol-8 → Ubiquinone-8 + Succinate  (cytosol)

14. succinyl-CoA synthetase (ADP-forming) (SUCOAS), EC 6.2.1.5
   ATP + CoA + Succinate ⇌ ADP + phosphate + Succinyl-CoA  (cytosol)
   Genes: BDT_RS18460 and (BDT_RS04255 or BDT_RS18455)
   MetaNetX MNXR4958

15. succinyl-CoA:enzyme N6-(dihydrolipoyl)lysine S-succinyltransferase, irreversible (r0556ci)
   dihydrolipoamide + Succinyl-CoA → S-Succinyldihydrolipoamide + CoA  (cytosol)
   Genes: BDT_RS13290

16. Fumarase (FUM), EC 4.2.1.2
   Fumarate + H2O ⇌ L-malate  (cytosol)
   Genes: BDT_RS10630 or BDT_RS06570
   Rhea 12463; KEGG R01082; MetaNetX MNXR99705

17. malic enzyme (NAD) (ME1), EC 1.1.1.38
   L-malate + NAD+ → CO2 + NADH + Pyruvate  (cytosol)
   Genes: BDT_RS13910
   MetaNetX MNXR3470

Genes: BDT_RS13285, BDT_RS15575, BDT_RS13575, BDT_RS00115, BDT_RS00120, BDT_RS10630, BDT_RS06570, BDT_RS06320, BDT_RS04370, BDT_RS13910, BDT_RS02710, BDT_RS18460, BDT_RS04255, BDT_RS18455, BDT_RS13290